Organism: Triticum spelta subsp. spelta

Inferred computationally, by protein orthology, from the curated rice pathway; names of forms and residue numbers follow that pathway's proteins.

Steps (the source gives no order; links and order are inferred where one step's product is used by another):

Step 1. Influx of Al3+
Equation: Al3+ [extracellular region] -> Al3+ [cytosol]
Catalyst: TraesTSP6D01G076900 [plasma membrane], aluminum ion transmembrane transporter activity
Where:
  Al3+ = aluminium(3+)
Next: step 2

Step 2. Sequesteration of Al
Equation: Al3+ [cytosol] -> Al3+ [plant-type vacuole lumen]
Catalyst: Homologues of ALS1 [plant-type vacuole membrane], ABC-type transporter activity
Where:
  Homologues of ALS1 = any of TraesTSP5D01G436800, TraesTSP5A01G413200, TraesTSP5B01G433900, TraesTSP5D01G436600, TraesTSP5B01G433800, TraesTSP5A01G413300

Step 3. Efflux of UDP-Glucose
Equation: UDP-Glc [cytosol] -> UDP-Glc [extracellular region]
Catalyst: STAR1:STAR2 [plasma membrane], UDP-glucose transmembrane transporter activity
Where:
  UDP-Glc = UDP-alpha-D-glucose(2-)
  STAR1:STAR2 = complex of Homologues of STAR1, Homologues of STAR2
  Homologues of STAR1 = any of TraesTSP4D01G353100, TraesTSP4B01G358000, TraesTSP7D01G459100, TraesTSP7A01G460800, TraesTSP7B01G351500, TraesTSP4D01G331400, TraesTSP4B01G336300, TraesTSP4A01G392900
  Homologues of STAR2 = any of TraesTSP1B01G073700, TraesTSP1D01G064800, TraesTSP1A01G062900

Step 4. Influx of Mg++
Equation: Mg2+ [extracellular region] -> Mg2+ [cytosol]
Catalyst: Homologues of MGT1 [plasma membrane], magnesium ion transmembrane transporter activity
Where:
  Homologues of MGT1 = any of TraesTSP3B01G447700, TraesTSP3D01G404100, TraesTSP3A01G405300, TraesTSP3D01G404200, TraesTSP3B01G447900, TraesTSP3A01G405200

Step 5. Efflux of citrate
Equation: CIT [cytosol] -> CIT [extracellular region]
Catalyst: Homologues of FRDL2 [plasma membrane], citrate transmembrane transporter activity
Where:
  CIT = citrate(3-)
  Homologues of FRDL2 = any of TraesTSP1A01G330800, TraesTSP1D01G334400, TraesTSP1B01G336300

Members (27): TraesTSP1A01G062900, TraesTSP1A01G330800, TraesTSP1B01G073700, TraesTSP1B01G336300, TraesTSP1D01G064800, TraesTSP1D01G334400, TraesTSP3A01G405200, TraesTSP3A01G405300, TraesTSP3B01G447700, TraesTSP3B01G447900, TraesTSP3D01G404100, TraesTSP3D01G404200, TraesTSP4A01G392900, TraesTSP4B01G336300, TraesTSP4B01G358000, TraesTSP4D01G331400, TraesTSP4D01G353100, TraesTSP5A01G413200, TraesTSP5A01G413300, TraesTSP5B01G433800, TraesTSP5B01G433900, TraesTSP5D01G436600, TraesTSP5D01G436800, TraesTSP6D01G076900, TraesTSP7A01G460800, TraesTSP7B01G351500, TraesTSP7D01G459100

These steps make up the pathway: Response to Aluminum stress
Plant Reactome R-TSP-9639136; GO: response to aluminum ion (GO:0010044)

Part of: Response to heavy metals